L-valine degradation in Fusarium tricinctum

Class: Amino-acid degradation. Proteins placed by automatic annotation (unreviewed entries).

Member: 3-hydroxyisobutyrate dehydrogenase (EC 1.1.1.31). Genes: BKA59DRAFT_495209 (A0A8K0RQ95)
  3-hydroxy-2-methylpropanoate + NAD(+) = 2-methyl-3-oxopropanoate + NADH + H(+) [RHEA:17681]
